Organism: Cucumis sativus
Source: MapMan bin assignment (MapMan store resource 536)

Mercaptopyruvate sulfurtransferase (1):
csav3_3g018980

Sulfur carrier protein (1):
csav3_6g005910

Adenylyltransferase (1):
csav3_3g004900

Thiouridylase complex (2):
csav3_2g024550, csav3_3g039700

MapMan bin: RNA processing > RNA modification > tRNA maturation > tRNA thiolation CTU1-URM1 pathway
Identifier: 16.2.4.13
Parent bin: RNA processing > RNA modification > tRNA maturation
Child terms with annotated genes: RNA processing > RNA modification > tRNA maturation > tRNA thiolation CTU1-URM1 pathway > mercaptopyruvate sulfurtransferase (MST/RDH) (1); RNA processing > RNA modification > tRNA maturation > tRNA thiolation CTU1-URM1 pathway > sulfur carrier protein (URM1) (1); RNA processing > RNA modification > tRNA maturation > tRNA thiolation CTU1-URM1 pathway > adenylyltransferase (CNX5) (1); RNA processing > RNA modification > tRNA maturation > tRNA thiolation CTU1-URM1 pathway > CTU1-CTU2 tRNA thiouridylase complex (2)
